# Focal adhesion - Ailuropoda melanoleuca (giant panda)
KEGG pathway aml04510
Organism: Ailuropoda melanoleuca (giant panda) (Eukaryotes > Animals > Mammals > Carnivora)
Derived from the reference map by orthology, which does not show that the pathway is active here.
Class: Cellular Processes > Cellular community - eukaryotes

Cell-matrix adhesions play essential roles in important biological processes including cell motility, cell proliferation, cell differentiation, regulation of gene expression and cell survival. At the cell-extracellular matrix contact points, specialized structures are formed and termed focal adhesions, where bundles of actin filaments are anchored to transmembrane receptors of the integrin family through a multi-molecular complex of junctional plaque proteins. Some of the constituents of focal adhesions participate in the structural link between membrane receptors and the actin cytoskeleton, while others are signalling molecules, including different protein kinases and phosphatases, their substrates, and various adapter proteins. Integrin signaling is dependent upon the non-receptor tyrosine kinase activities of the FAK and src proteins as well as the adaptor protein functions of FAK, src and Shc to initiate downstream signaling events. These signalling events culminate in reorganization of the actin cytoskeleton; a prerequisite for changes in cell shape and motility, and gene expression. Similar morphological alterations and modulation of gene expression are initiated by the binding of growth factors to their respective receptors, emphasizing the considerable crosstalk between adhesion- and growth factor-mediated signalling.

Interactions and regulation (reference wiring, genes placed by orthology)
Key: -> activation, -| inhibition, => induced expression, =| repressed expression, --- binding, -+- dissociation, ..> indirect effect, -/- lost interaction, ... state change.
VWF group (VWF, THBS1, COMP, THBS2, THBS3, THBS4, LAMC1, LAMB1, LAMA2, LAMA1, FN1, COL11A2, COL3A1, COL5A2, COL1A1, COL5A1, COL1A2, COL5A3, COL2A1, COL27A1, COL4A4, COL4A1, COL4A2, COL4A6, COL4A5, COL4A3, COL6A2, COL6A1, COL6A3, COL6A6, LAMA3, LAMA5, LAMA4, LAMB2, LAMB3, LAMB4, LAMC2, LAMC3, CHAD, RELN, SPP1, VTN, TNXB, TNR, TNN, TNC, IBSP) -> the complex of ITGB1 group (ITGB1, ITGB3, ITGB4, ITGB5, ITGB6, ITGB7, ITGB8) + ITGA2B group (ITGA2B, ITGA1, ITGA2, ITGA3, ITGA4, ITGA5, ITGA6, ITGAV, ITGA7, ITGA8, ITGA9, ITGA10, ITGA11, 100482044 [ITGAV])
ITGB1 group --- CAV1/CAV2/CAV3; PRKCA/PRKCG/PRKCB
ITGB1 group -> SRC; PTK2
CAV1/CAV2/CAV3 -> FYN
FYN -> SHC4 group (SHC4, SHC3, SHC2, SHC1) (phosphorylation)
SHC4 group -> GRB2
GRB2 -> SOS2/SOS1
SOS2/SOS1 -> HRAS
HRAS -> PIK3CG group (PIK3CG, PIK3CB, PIK3CA, PIK3CD, PIK3R2, PIK3R1, PIK3R5, PIK3R3); RAF1
PIK3CG group is linked to ILK, PDPK1, AKT2/AKT3/AKT1 and VAV3/VAV2/VAV1 via Phosphatidylinositol-3,4,5-trisphosphate
PDPK1 phosphorylates AKT2/AKT3/AKT1
AKT2/AKT3/AKT1 -| GSK3B (phosphorylation)
GSK3B -| CTNNB1 (phosphorylation)
CTNNB1 => CCND1/CCND2/CCND3
ILK --- PXN
ILK phosphorylates AKT2/AKT3/AKT1
PXN --- the complex of ITGB1 group + ITGA2B group; VCL; PARVA/PARVG/PARVB
PXN ..> ACTG1/100481739 [ACTB_G1]
PARVA/PARVG/PARVB --- the complex of ITGB1 group + ITGA2B group; ILK; ACTG1/100481739 [ACTB_G1]
VCL --- ACTN1 group (ACTN1, ACTN2, ACTN4, ACTN3); TLN1/TLN2; ACTG1/100481739 [ACTB_G1]
TLN1/TLN2 --- the complex of ITGB1 group + ITGA2B group
ACTN1 group --- the complex of ITGB1 group + ITGA2B group
VAV3/VAV2/VAV1 -> RAC2/RAC3
RAC2/RAC3 -> PAK1 group (PAK1, PAK2, PAK3, PAK4, PAK5, PAK6)
RAC2/RAC3 ..> MAPK10/MAPK8/MAPK9 (phosphorylation)
RAC2/RAC3 -> ACTG1/100481739 [ACTB_G1] (indirect effect)
PAK1 group phosphorylates RAF1 and MAP2K1
PAK1 group -| MYLK3 group (MYLK3, MYLK2, MYLK, MYLK4) (phosphorylation)
MYLK3 group -> MYL2 group (MYL2, MYL5, MYL7, MYL9, MYL10, MYL11, 100471142 [MYL12], 100472299 [MYL12]) (phosphorylation)
MYL2 group -> ACTG1/100481739 [ACTB_G1]
RAF1 phosphorylates MAP2K1
RAF1 -| BAD (phosphorylation)
MAP2K1 phosphorylates MAPK3/MAPK1
MAP2K1 -| BAD (phosphorylation)
MAPK3/MAPK1 phosphorylates ELK1 and BCL2
ELK1 => CCND1/CCND2/CCND3; BIRC2/XIAP/100477152 [BIRC2_3]
MAPK10/MAPK8/MAPK9 phosphorylates JUN
JUN => CCND1/CCND2/CCND3
PRKCA/PRKCG/PRKCB -> PTK2 (phosphorylation)
PTK2 -> PIK3CG group; GRB2
PTK2 phosphorylates SRC, RASGRF1 and BCAR1
PTK2 -> SHC4 group; PXN (phosphorylation)
PTK2 ..> CAPN2
RASGRF1 -> RHOA
RHOA -> DIAPH1; ROCK1/ROCK2
ROCK1/ROCK2 phosphorylates MYL2 group
ROCK1/ROCK2 -| PPP1CA group (PPP1CA, PPP1CB, PPP1CC, PPP1R12A, PPP1R12B) (phosphorylation)
PPP1CA group -| MYL2 group (dephosphorylation)
DIAPH1 ..> ACTG1/100481739 [ACTB_G1]
SRC phosphorylates ARHGAP35/ARHGAP5
ARHGAP35/ARHGAP5 -| RHOA
CAPN2 -| TLN1/TLN2
BCAR1 -> CRKL/CRK
CRKL/CRK -> DOCK1; RAPGEF1; PXN
RAPGEF1 -> RAP1A/RAP1B
RAP1A/RAP1B -> MAPK10/MAPK8/MAPK9; BRAF
BRAF phosphorylates MAP2K1
DOCK1 -> RAC2/RAC3
FLNA/FLNC/FLNB --- the complex of ITGB1 group + ITGA2B group
ZYX --- ACTN1 group; ACTG1/100481739 [ACTB_G1]
PTEN -| PTK2 (dephosphorylation)
PTEN -| Phosphatidylinositol-3,4,5-trisphosphate (dephosphorylation)
Phosphatidylinositol-3,4,5-trisphosphate -> ILK; PDPK1; AKT2/AKT3/AKT1
CDC42 -> PAK1 group
CDC42 -> ACTG1/100481739 [ACTB_G1]; RAC2/RAC3 (indirect effect)
PDGFA group (PDGFA, PDGFB, VEGFA, VEGFB, PGF, VEGFD, VEGFC, PDGFD, PDGFC, IGF1, HGF) -> PDGFRA group (PDGFRA, ERBB2, IGF1R, PDGFRB, FLT1, FLT4, KDR, MET)
PDGFRA group -> SHC4 group; PTK2; PIK3CG group

Genes
COL11A2 (100476192): collagen, type XI, alpha 2 [K06236]
COL3A1 (100472350): uncharacterized LOC100472350 [K06236]
COL5A2 (100472599): collagen, type V, alpha 2 [K06236]
COL1A1 (100476237): uncharacterized LOC100476237 [K06236]
COL5A1 (100479592): collagen alpha-1(V) chain-like [K06236]
COL1A2 (100474885): collagen alpha-2(I) chain-like [K06236]
COL5A3 (100471198): collagen, type V, alpha 3 [K06236]
COL2A1 (100474711): collagen, type II, alpha 1 [K06236, K19719]
COL27A1 (100477796): collagen, type XXVII, alpha 1 [K06236]
COL4A4 (100478914): collagen, type IV, alpha 4 [K06237]
COL4A1 (100478752): collagen, type IV, alpha 1 [K06237]
COL4A2 (100479004): collagen alpha-2(IV) chain-like [K06237]
COL4A6 (100479688): collagen, type IV, alpha 6 [K06237]
COL4A5 (100480195): collagen alpha-5(IV) chain-like [K06237]
COL4A3 (100478660): collagen, type IV, alpha 3 (Goodpasture antigen) [K06237]
COL6A2 (100483347): collagen alpha-2(VI) chain-like [K06238]
COL6A1 (100464071): collagen alpha-1(VI) chain-like [K06238]
COL6A3 (100465530): collagen, type VI, alpha 3 [K06238]
COL6A6 (100463941): collagen, type VI, alpha 6 [K06238]
LAMA2 (100484712): laminin, alpha 2 [K05637]
LAMA1 (100465830): laminin, alpha 1 [K05637]
LAMA3 (100484669): laminin, alpha 3 [K06240]
LAMA5 (100482780): laminin subunit alpha-5-like [K06240]
LAMA4 (100472419): laminin subunit alpha-4-like [K06241]
LAMB1 (100472572): laminin, beta 1 [K05636]
LAMB2 (100477974): laminin, gamma 1 (formerly LAMB2) [K06243]
LAMB3 (100465597): laminin, beta 3 [K06244]
LAMB4 (100477380): laminin, beta 4 [K06245]
LAMC1 (100476326): laminin, gamma 1 (formerly LAMB2) [K05635]
LAMC2 (100475077): laminin subunit gamma-2-like [K06246]
LAMC3 (100477198): laminin subunit gamma-3-like [K06247]
CHAD (100474986): chondroadherin [K06248]
RELN (100480458): reelin [K06249; EC 3.4.21.-]
THBS1 (100465724): thrombospondin 1 [K16857]
COMP (100479895): cartilage oligomeric matrix protein-like [K04659]
THBS2 (100481026): thrombospondin-2-like [K04659]
THBS3 (100475917): thrombospondin 3 [K04659]
THBS4 (100471588): thrombospondin-4-like [K04659]
FN1 (100464134): fibronectin 1 [K05717]
SPP1 (100475539): osteopontin-like [K06250]
VTN (100480900): vitronectin [K06251]
TNXB (100478371): tenascin-X-like [K06252]
TNR (100468841): tenascin R [K06252]
TNN (100471963): tenascin-N-like [K06252]
TNC (100473350): tenascin C [K06252]
VWF (100468710): von Willebrand factor-like [K03900]
IBSP (100476112): bone sialoprotein 2-like [K06253]
ITGA1 (100476147): integrin, alpha 1 [K06480]
ITGA2 (100476403): integrin alpha-2-like [K06481]
ITGA2B (100484185): integrin, alpha 2b (platelet glycoprotein IIb of IIb/IIIa complex, antigen CD41) [K06476]
ITGA3 (100479748): integrin alpha-3-like [K06482]
ITGA4 (100464670): integrin, alpha 4 (antigen CD49D, alpha 4 subunit of VLA-4 receptor) [K06483]
ITGA5 (100479433): integrin, alpha 5 (fibronectin receptor, alpha polypeptide) [K06484]
ITGA6 (100474079): integrin, alpha 6 [K06485]
ITGA7 (100475280): integrin, alpha 7 [K06583]
ITGA8 (100478512): integrin, alpha 8 [K06584]
ITGA9 (100480310): integrin, alpha 9 [K06585]
ITGA10 (100483953): integrin, alpha 10 [K06586]
ITGA11 (100479237): integrin, alpha 11 [K06587]
100482044: integrin alpha-V-like [K06487]
ITGAV (100483894): integrin alpha-V-like [K06487]
ITGB1 (100482697): integrin beta-1-like [K05719]
ITGB3 (100476256): integrin, beta 3 (platelet glycoprotein IIIa, antigen CD61) [K06493]
ITGB4 (100469928): integrin beta-4-like [K06525]
ITGB5 (100476382): integrin beta-5-like [K06588]
ITGB6 (100471721): integrin, beta 6 [K06589]
ITGB7 (100474212): integrin, beta 7 [K06590]
ITGB8 (100468149): integrin, beta 8 [K06591]
PDGFA (100473486): platelet-derived growth factor subunit A-like [K04359]
PDGFB (100475543): platelet-derived growth factor subunit B-like [K04359, K17386]
PDGFD (100479872): platelet-derived growth factor D-like [K05450]
PDGFC (100481171): platelet derived growth factor C [K05450]
IGF1 (100473254): insulin-like growth factor 1 (somatomedin C) [K05459]
VEGFA (100482983): vascular endothelial growth factor A-like [K05448]
VEGFB (100465735): vascular endothelial growth factor B-like [K16858]
PGF (100480980): placenta growth factor-like [K16859]
VEGFD (100482213): c-fos induced growth factor (vascular endothelial growth factor D) [K05449]
VEGFC (100483046): vascular endothelial growth factor C-like [K05449]
HGF (100463560): hepatocyte growth factor-like [K05460]
PDGFRA (100464991): platelet-derived growth factor receptor, alpha polypeptide [K04363; EC 2.7.10.1]
PDGFRB (100472005): beta-type platelet-derived growth factor receptor-like [K05089; EC 2.7.10.1]
IGF1R (100471374): insulin-like growth factor 1 receptor [K05087; EC 2.7.10.1]
KDR (100484938): kinase insert domain receptor (a type III receptor tyrosine kinase) [K05098; EC 2.7.10.1]
FLT1 (100483462): fms-related tyrosine kinase 1 (vascular endothelial growth factor/vascular permeability factor receptor) [K05096; EC 2.7.10.1]
FLT4 (100478767): vascular endothelial growth factor receptor 3-like [K05097; EC 2.7.10.1]
MET (100480742): hepatocyte growth factor receptor-like [K05099; EC 2.7.10.1]
ERBB2 (100480029): receptor tyrosine-protein kinase erbB-2-like [K05083; EC 2.7.10.1]
SRC (100474271): v-src sarcoma (Schmidt-Ruppin A-2) viral oncogene homolog (avian) [K05704; EC 2.7.10.2]
ARHGAP35 (100470620): glucocorticoid receptor DNA-binding factor 1-like [K05732]
ARHGAP5 (100471100): Rho GTPase activating protein 5 [K13709]
RHOA (100476723): transforming protein RhoA-like [K04513]
DIAPH1 (100478130): diaphanous homolog 1 (Drosophila) [K05740]
ROCK1 (100474469): rho-associated protein kinase 1-like [K04514; EC 2.7.11.39]
ROCK2 (100466003): rho-associated protein kinase 2-like [K04514, K17388; EC 2.7.11.39, 2.7.11.39]
MYL2 (100483724): myosin regulatory light chain 2 [K10351]
MYL5 (100480867): myosin light chain 5-like [K12753]
MYL7 (100475493): myosin regulatory light chain 2 [K12754]
MYL9 (100465571): myosin regulatory light polypeptide 9-like [K12755]
MYL10 (100480951): myosin regulatory light chain 10-like [K12756]
100471142: myosin regulatory light chain 12B-like [K12757]
100472299: myosin regulatory light polypeptide 9-like [K12757]
MYL11 (100480191): myosin regulatory light chain 2 [K12758]
PPP1CA (100464499): serine/threonine-protein phosphatase PP1-alpha catalytic subunit-like [K06269; EC 3.1.3.16]
PPP1CB (100471456): serine/threonine-protein phosphatase PP1-beta catalytic subunit-like [K06269; EC 3.1.3.16]
PPP1CC (100476029): serine/threonine-protein phosphatase PP1-gamma catalytic subunit-like [K06269; EC 3.1.3.16]
PPP1R12A (100483995): protein phosphatase 1, regulatory subunit 12A [K06270]
PPP1R12B (100470069): protein phosphatase 1, regulatory subunit 12B [K12329]
MYLK3 (100474254): myosin light chain kinase 3 [K00907; EC 2.7.11.18]
MYLK2 (100469244): myosin light chain kinase 2 [K00907; EC 2.7.11.18]
MYLK (100481263): myosin light chain kinase [K00907; EC 2.7.11.18]
MYLK4 (100473453): myosin light chain kinase family member 4-like [K00907; EC 2.7.11.18]
100481739: actin [K05692]
ACTG1 (100466132): actin [K05692]
RASGRF1 (100479998): Ras protein-specific guanine nucleotide-releasing factor 1 [K04349]
CAPN2 (100476150): calpain-2 catalytic subunit-like [K03853; EC 3.4.22.53]
ACTN1 (100472341): alpha-actinin-1-like [K05699]
ACTN2 (100481134): actinin, alpha 2 [K05699]
ACTN4 (100467263): alpha-actinin-4-like [K05699]
ACTN3 (100481456): alpha-actinin-3-like [K05699]
TLN1 (100471856): talin 1 [K06271]
TLN2 (100469891): talin 2 [K06271]
FLNA (100467791): filamin A, alpha [K04437]
FLNC (100475857): filamin C, gamma [K04437]
FLNB (100481308): filamin B, beta [K04437, K27392]
PXN (100474505): paxillin [K05760]
ILK (100473650): integrin-linked kinase [K06272; EC 2.7.11.1]
ZYX (100479855): zyxin-like [K06273]
VCL (100476722): vinculin [K05700]
PARVA (100466429): parvin, alpha [K06275]
PARVG (100475418): gamma-parvin-like [K06275]
PARVB (100475657): beta-parvin-like [K06275]
PDPK1 (100473305): 3-phosphoinositide-dependent protein kinase 1-like [K06276; EC 2.7.11.1]
AKT2 (100468763): v-akt murine thymoma viral oncogene homolog 2 [K04456; EC 2.7.11.1]
AKT3 (100480414): v-akt murine thymoma viral oncogene homolog 3 (protein kinase B, gamma) [K04456; EC 2.7.11.1]
AKT1 (100465793): RAC-alpha serine/threonine-protein kinase-like [K04456; EC 2.7.11.1]
GSK3B (100479224): glycogen synthase kinase 3 beta [K03083; EC 2.7.11.26]
CTNNB1 (100477834): catenin beta-1-like [K02105]
PRKCA (100477326): protein kinase C alpha type-like [K02677; EC 2.7.11.13]
PRKCG (100484719): protein kinase C gamma type-like [K02677, K19663; EC 2.7.11.13, 2.7.11.13]
PRKCB (100478007): protein kinase C beta type-like [K02677, K19662; EC 2.7.11.13, 2.7.11.13]
PTK2 (100464496): focal adhesion kinase 1-like [K05725; EC 2.7.10.2]
PIK3CG (100470322): phosphatidylinositol-4 [K00922; EC 2.7.1.153]
PIK3CB (100463775): phosphatidylinositol-4,5-bisphosphate 3-kinase, catalytic subunit beta [K00922; EC 2.7.1.153]
PIK3CA (100479294): phosphatidylinositol-4 [K00922; EC 2.7.1.153]
PIK3CD (100479580): phosphatidylinositol-4 [K00922; EC 2.7.1.153]
PIK3R2 (100475291): phosphatidylinositol 3-kinase regulatory subunit beta-like [K02649]
PIK3R1 (100483828): phosphatidylinositol 3-kinase regulatory subunit alpha-like [K02649]
PIK3R5 (100477067): phosphoinositide 3-kinase regulatory subunit 5-like [K02649]
PIK3R3 (100467916): phosphatidylinositol 3-kinase regulatory subunit gamma-like [K02649]
PTEN (100469483): phosphatidylinositol-3 [K01110; EC 3.1.3.16, 3.1.3.48, 3.1.3.67]
VAV3 (100480126): vav 3 guanine nucleotide exchange factor [K05730]
VAV2 (100480092): vav 2 guanine nucleotide exchange factor [K05730]
VAV1 (100476091): proto-oncogene vav-like [K05730]
RAC2 (100469737): ras-related C3 botulinum toxin substrate 2-like [K07860]
RAC3 (100468971): ras-related C3 botulinum toxin substrate 3-like [K07861]
PAK1 (100472811): serine/threonine-protein kinase PAK 1-like [K04409; EC 2.7.11.1]
PAK2 (100475388): serine/threonine-protein kinase PAK 2-like [K04410; EC 2.7.11.1]
PAK3 (100481001): p21 protein (Cdc42/Rac)-activated kinase 3 [K05733; EC 2.7.11.1]
PAK4 (100470043): serine/threonine-protein kinase PAK 4-like [K05734; EC 2.7.11.1]
PAK6 (100464295): serine/threonine-protein kinase PAK 6-like [K05735; EC 2.7.11.1]
PAK5 (100481254): p21 protein (Cdc42/Rac)-activated kinase 7 [K05736; EC 2.7.11.1]
CDC42 (100465076): cell division control protein 42 homolog [K04393]
BCAR1 (100479448): breast cancer anti-estrogen resistance protein 1-like [K05726]
CRKL (100466609): crk-like protein-like [K04438]
CRK (100467322): adapter molecule crk-like [K04438]
DOCK1 (100467309): dedicator of cytokinesis 1 [K13708]
RAPGEF1 (100478465): rap guanine nucleotide exchange factor 1-like [K06277]
RAP1A (100471801): ras-related protein Rap-1A-like [K04353]
RAP1B (100480240): ras-related protein Rap-1b-like [K07836]
MAPK10 (100477951): mitogen-activated protein kinase 10 [K04440; EC 2.7.11.24]
MAPK8 (100482196): mitogen-activated protein kinase 8 [K04440; EC 2.7.11.24]
MAPK9 (100477600): mitogen-activated protein kinase 9 [K04440; EC 2.7.11.24]
JUN (100483834): transcription factor AP-1-like [K04448]
BRAF (100469346): v-raf murine sarcoma viral oncogene homolog B1 [K04365; EC 2.7.11.1]
CAV1 (100480993): caveolin-1-like [K06278]
CAV2 (100481243): caveolin-2-like [K12958]
CAV3 (100473119): caveolin-3-like [K12959]
FYN (100470931): tyrosine-protein kinase Fyn-like [K05703; EC 2.7.10.2]
SHC4 (100475137): SHC (Src homology 2 domain containing) family, member 4 [K06279, K17449]
SHC3 (100468080): SHC (Src homology 2 domain containing) transforming protein 3 [K06279, K17448]
SHC2 (100480694): SHC (Src homology 2 domain containing) transforming protein 2 [K06279, K17447]
SHC1 (100480856): SHC (Src homology 2 domain containing) transforming protein 1 [K06279]
GRB2 (100468916): growth factor receptor-bound protein 2-like [K04364]
SOS2 (100474396): son of sevenless homolog 2 (Drosophila) [K03099]
SOS1 (100482526): son of sevenless homolog 1 (Drosophila) [K03099]
HRAS (100473836): GTPase HRas-like [K02833]
RAF1 (100482255): v-raf-1 murine leukemia viral oncogene homolog 1 [K04366; EC 2.7.11.1]
MAP2K1 (100478039): mitogen-activated protein kinase kinase 1 [K04368; EC 2.7.12.2]
MAPK3 (100472388): mitogen-activated protein kinase 3-like [K04371; EC 2.7.11.24]
MAPK1 (100470035): mitogen-activated protein kinase 1-like [K04371; EC 2.7.11.24]
ELK1 (100481494): ETS domain-containing protein Elk-1-like [K04375]
CCND1 (100469787): g1/S-specific cyclin-D1-like [K04503]
CCND2 (100471517): g1/S-specific cyclin-D2-like [K10151]
CCND3 (100479467): g1/S-specific cyclin-D3-like [K10152]
100477152: baculoviral IAP repeat-containing protein 3-like [K16060]
BIRC2 (100477406): baculoviral IAP repeat containing 2 [K16060]
XIAP (100471203): X-linked inhibitor of apoptosis [K04725; EC 2.3.2.27]
BAD (100473937): bcl2 antagonist of cell death-like [K02158]
BCL2 (100484344): apoptosis regulator Bcl-2-like [K02161]

Compounds on the reference map, across all species
1-Phosphatidyl-D-myo-inositol 4,5-bisphosphate; Phosphatidylinositol-3,4,5-trisphosphate

Related pathways
MAPK signaling pathway; Cytokine-cytokine receptor interaction; Phosphatidylinositol signaling system; Cell cycle; PI3K-Akt signaling pathway; Wnt signaling pathway; ECM-receptor interaction; Regulation of actin cytoskeleton
